Riboflavin biosynthesis in Paraburkholderia caffeinitolerans

Class: Cofactor biosynthesis. Proteins placed by automatic annotation (unreviewed entries).

Sub-pathway: 2-hydroxy-3-oxobutyl phosphate from D-ribulose 5-phosphate
Step 1 of 1: 3,4-dihydroxy-2-butanone-4-phosphate synthase (EC 4.1.99.12). Genes: ribBA_1 (LMG28688_02156, A0A6J5FW01), ribBA_2 (LMG28688_02303, A0A6J5FW32), ribB (LMG28688_04457, A0A6J5GG10)
  D-ribulose 5-phosphate = (2S)-2-hydroxy-3-oxobutyl phosphate + formate + H(+) [RHEA:18457]

Sub-pathway: 5-amino-6-(D-ribitylamino)uracil from GTP
Step 1 of 4: GTP cyclohydrolase II (EC 3.5.4.25). Genes: ribBA_3 (LMG28688_04477, A0A6J5GG63)
  GTP + 4 H2O = 2,5-diamino-6-hydroxy-4-(5-phosphoribosylamino)-pyrimidine + formate + 2 phosphate + 3 H(+) [RHEA:23704]
Step 2 of 4: diaminohydroxyphosphoribosylaminopyrimidine deaminase (EC 3.5.4.26); 5-amino-6-(5-phosphoribosylamino)uracil reductase (EC 1.1.1.193). Genes: ribD (LMG28688_02307, A0A6J5FTP4)
  2,5-diamino-6-hydroxy-4-(5-phosphoribosylamino)-pyrimidine + H2O + H(+) = 5-amino-6-(5-phospho-D-ribosylamino)uracil + NH4(+) [RHEA:21868]
  5-amino-6-(5-phospho-D-ribitylamino)uracil + NADP(+) = 5-amino-6-(5-phospho-D-ribosylamino)uracil + NADPH + H(+) [RHEA:17845]

Sub-pathway: riboflavin from 2-hydroxy-3-oxobutyl phosphate and 5-amino-6-(D-ribitylamino)uracil
Step 1 of 2: 6,7-dimethyl-8-ribityllumazine synthase (EC 2.5.1.78). Genes: ribH (LMG28688_02302, A0A6J5FSN5)
  (2S)-2-hydroxy-3-oxobutyl phosphate + 5-amino-6-(D-ribitylamino)uracil = 6,7-dimethyl-8-(1-D-ribityl)lumazine + phosphate + 2 H2O + H(+) [RHEA:26152]
